# Protein translocation > chloroplast > inner envelope TIC translocation system > AAA-ATPase motor complex > FtsH12-FtsHi subcomplex > component FtsH12

Organism: Cucumis sativus L.
Source: MapMan bin assignment (PLAZA 5.0)

Genes assigned to this bin (1):
- CsaV3_6G013510

Identifier: 23.1.3.4.1.1
Parent bin: Protein translocation > chloroplast > inner envelope TIC translocation system > AAA-ATPase motor complex > FtsH12-FtsHi subcomplex
